One subsystem of Gut microbiome atlas model msp_1830, a genome-scale metabolic model of unclassified Muribaculaceae (metagenomic species pangenome msp_1830): 4 reactions.
The model file names no subsystems; reactions are grouped by the subsystem or pathway that their identifiers have in BiGG, VMH, KEGG or MetaCyc, so a group may be only a fragment of its pathway.

reaction | equation | compartment | EC | gene rule | PMID
S-Formylglutathione hydrolase | H2O + S-Formylglutathione => GSH + Formate + H+ | cytosol | 3.1.2.12 | - | -
ATP:D-fructose-6-phosphate 1-phosphotransferase | ATP + D-fructose-6-phosphate => ADP + D-fructose-1,6-bisphosphate | cytosol | 2.7.1.11 | - | -
D-Fructose-1,6-bisphosphate 1-phosphohydrolase | H2O + D-fructose-1,6-bisphosphate => Phosphate + H+ + D-fructose-6-phosphate | cytosol | 3.1.3.11 | - | -
D-Fructose-1,6-bisphosphate D-glyceraldehyde-3-phosphate-lyase | D-fructose-1,6-bisphosphate <=> Glycerone-phosphate + Glyceraldehyde3-phosphate | cytosol | 4.1.2.13 | - | -

Subsystem: Methane metabolism